# Carbon fixation pathways in prokaryotes - Pseudorhizobium flavum
KEGG pathway rfv00720
Organism: Pseudorhizobium flavum (Prokaryotes > Bacteria > Alphaproteobacteria > Pseudorhizobium)
The steps and any description are KEGG's general ones. This genome's genes are matched to them by orthology.
Only part of this genome's gene assignments is listed here.
Class: Metabolism > Energy metabolism

[Phosphate acetyltransferase-acetate kinase pathway, acetyl-CoA => acetate (module M00579, complete in this genome)]
(1) Acetyl-CoA <=> Acetyl phosphate. Acetyl-CoA + Orthophosphate <=> CoA + Acetyl phosphate (R00230, EC 2.3.1.8). Catalysed by phosphate acetyltransferase: RFYW14_04084.
(2) Acetyl phosphate <=> Acetate. ATP + Acetate <=> ADP + Acetyl phosphate (R00315, EC 2.7.2.1). Catalysed by acetate kinase: RFYW14_04083.

[Reductive citrate cycle (Arnon-Buchanan cycle) (module M00173, partly present)]
(1) Acetyl-CoA => Pyruvate. Reaction R01196 or R10866.
(2) Pyruvate => Phosphoenolpyruvate. ATP + Pyruvate + H2O <=> AMP + Phosphoenolpyruvate + Orthophosphate (R00199, EC 2.7.9.2). Catalysed by pyruvate, water dikinase: RFYW14_03097. Alternatively: ATP + Pyruvate + Orthophosphate <=> AMP + Phosphoenolpyruvate + Diphosphate (R00206, EC 2.7.9.1). Catalysed by pyruvate, orthophosphate dikinase: RFYW14_00840.
(3) Phosphoenolpyruvate => Oxaloacetate. Reaction R00345.
Alternative to steps 2-3: Pyruvate => Oxaloacetate. ATP + Pyruvate + HCO3- <=> ADP + Orthophosphate + Oxaloacetate (R00344, EC 6.4.1.1). Catalysed by pyruvate carboxylase: RFYW14_03506, RFYW14_04046.
(4) Oxaloacetate => (S)-Malate. (S)-Malate + NAD+ <=> Oxaloacetate + NADH + H+ (R00342, EC 1.1.1.37). Catalysed by malate dehydrogenase: RFYW14_03385.
(5) (S)-Malate <=> Fumarate. (S)-Malate <=> Fumarate + H2O (R01082, EC 4.2.1.2). Catalysed by fumarate hydratase, class II: RFYW14_01985.
(6) Fumarate <=> Succinate. Quinone + Succinate <=> Hydroquinone + Fumarate (R02164, EC 1.3.5.1). Catalysed by succinate dehydrogenase flavoprotein subunit: RFYW14_03389; succinate dehydrogenase iron-sulfur subunit: sdhB (RFYW14_03388), RFYW14_04407; succinate dehydrogenase cytochrome b subunit: RFYW14_03391, RFYW14_04406; succinate dehydrogenase membrane anchor subunit: RFYW14_03390, RFYW14_04405.
(7) Succinate => Succinyl-CoA. ATP + Succinate + CoA <=> ADP + Orthophosphate + Succinyl-CoA (R00405, EC 6.2.1.5). Catalysed by succinyl-CoA synthetase alpha subunit: RFYW14_03383; succinyl-CoA synthetase beta subunit: RFYW14_03384.
(8) Succinyl-CoA => 2-Oxoglutarate. Reaction R01197.
(9) 2-Oxoglutarate => Isocitrate. Isocitrate + NADP+ <=> 2-Oxoglutarate + CO2 + NADPH + H+ (R00267, EC 1.1.1.42). Catalysed by isocitrate dehydrogenase: RFYW14_01654.
(10) Isocitrate => cis-Aconitate. Isocitrate <=> cis-Aconitate + H2O (R01900, EC 4.2.1.3). Catalysed by aconitate hydratase: acnA (RFYW14_03432).
(11) cis-Aconitate => Citrate. Citrate <=> cis-Aconitate + H2O (R01325, EC 4.2.1.3). Catalysed by aconitate hydratase: acnA.
(12) Citrate => (3S)-Citryl-CoA. Reaction R01322.
(13) (3S)-Citryl-CoA => Oxaloacetate + Acetyl-CoA. Reaction R00354.

[Further reactions]
Acetyl-CoA => Malonyl-CoA. ATP + Acetyl-CoA + HCO3- <=> ADP + Orthophosphate + Malonyl-CoA (R00742, EC 6.4.1.2). Catalysed by acetyl-CoA carboxylase, biotin carboxylase subunit: RFYW14_01494; acetyl-CoA carboxylase carboxyl transferase subunit alpha: RFYW14_03342; acetyl-CoA carboxylase carboxyl transferase subunit beta: RFYW14_03735; acetyl-CoA carboxylase biotin carboxyl carrier protein: RFYW14_01495.
(S)-Methylmalonyl-CoA => (R)-Methylmalonyl-CoA. (R)-Methylmalonyl-CoA <=> (S)-Methylmalonyl-CoA (R02765, EC 5.1.99.1). Catalysed by methylmalonyl-CoA/ethylmalonyl-CoA epimerase: RFYW14_01450.
(R)-Methylmalonyl-CoA <=> Succinyl-CoA (R00833, EC 5.4.99.2). Catalysed by methylmalonyl-CoA mutase: RFYW14_03968.
2-Methylfumaryl-CoA <=> 3-Methylfumaryl-CoA (R09283, EC 5.4.1.3). Catalysed by 2-methylfumaryl-CoA isomerase: RFYW14_04034.
3-Methylfumaryl-CoA => (3S)-Citramalyl-CoA. 3-Methylfumaryl-CoA + H2O <=> (3S)-Citramalyl-CoA (R09282, EC 4.2.1.153). Catalysed by 3-methylfumaryl-CoA hydratase: RFYW14_04040.
Acetoacetyl-CoA => Acetyl-CoA. 2 Acetyl-CoA <=> CoA + Acetoacetyl-CoA (R00238, EC 2.3.1.9). Catalysed by acetyl-CoA C-acetyltransferase: RFYW14_00398, RFYW14_03496, RFYW14_03524, RFYW14_04439.
Formate + Tetrahydrofolate => 10-Formyltetrahydrofolate. Tetrahydrofolate + Formate + ATP <=> ADP + Orthophosphate + 10-Formyltetrahydrofolate (R00943, EC 6.3.4.3). Catalysed by formate--tetrahydrofolate ligase: RFYW14_02422.
10-Formyltetrahydrofolate => 5,10-Methenyltetrahydrofolate. 5,10-Methenyltetrahydrofolate + H2O <=> 10-Formyltetrahydrofolate + H+ (R01655, EC 3.5.4.9). Catalysed by methylenetetrahydrofolate dehydrogenase (NADP+) / methenyltetrahydrofolate cyclohydrolase: RFYW14_00536.
5,10-Methenyltetrahydrofolate => 5,10-Methylenetetrahydrofolate. 5,10-Methylenetetrahydrofolate + NADP+ <=> 5,10-Methenyltetrahydrofolate + NADPH (R01220, EC 1.5.1.5). Catalysed by methylenetetrahydrofolate dehydrogenase (NADP+) / methenyltetrahydrofolate cyclohydrolase: RFYW14_00536.
5,10-Methylenetetrahydrofolate => 5-Methyltetrahydrofolate. 5-Methyltetrahydrofolate + NAD+ <=> 5,10-Methylenetetrahydrofolate + NADH + H+ (R07168, EC 1.5.1.54). Catalysed by methylenetetrahydrofolate reductase (NADH): RFYW14_02078, RFYW14_02251.
Acetate => Acetyl-CoA. ATP + Acetate + CoA <=> AMP + Diphosphate + Acetyl-CoA (R00235, EC 6.2.1.1). Catalysed by acetyl-CoA synthetase: RFYW14_03293, RFYW14_03695, RFYW14_04211.

[Modules complete in this genome]
Phosphate acetyltransferase-acetate kinase pathway, acetyl-CoA => acetate (M00579)
